Adenosylcobalamin biosynthesis in Spirosoma oryzae

Class: Cofactor biosynthesis. Proteins placed by automatic annotation (unreviewed entries).

Sub-pathway: cob(II)yrinate a,c-diamide from sirohydrochlorin (anaerobic route)
Step 10 of 10: cobyrinate a,c-diamide synthase (glutamine-hydrolyzing) (EC 6.3.5.11). Genes: cbiA (CLV58_1137, A0A2T0SR48)
  cob(II)yrinate + 2 L-glutamine + 2 ATP + 2 H2O = cob(II)yrinate a,c diamide + 2 L-glutamate + 2 ADP + 2 phosphate + 2 H(+) [RHEA:26289]

Sub-pathway: adenosylcobalamin from cob(II)yrinate a,c-diamide
Step 2 of 7: corrinoid adenosyltransferase (EC 2.5.1.17). Genes: CLV58_14715 (A0A2T0RLQ6), CLV58_13443 (A0A2T0S1S6)
  2 cob(II)alamin + reduced [electron-transfer flavoprotein] + 2 ATP = 2 adenosylcob(III)alamin + 2 triphosphate + oxidized [electron-transfer flavoprotein] + 3 H(+) [RHEA:28671]
  2 cob(II)yrinate a,c diamide + reduced [electron-transfer flavoprotein] + 2 ATP = 2 adenosylcob(III)yrinate a,c-diamide + 2 triphosphate + oxidized [electron-transfer flavoprotein] + 3 H(+) [RHEA:11528]
Step 5 of 7: adenosylcobinamide-phosphate guanylyltransferase (EC 2.7.7.62); adenosylcobinamide kinase (EC 2.7.1.156). Genes: CLV58_14714 (A0A2T0RLJ5)
  adenosylcob(III)inamide phosphate + GTP + H(+) = adenosylcob(III)inamide-GDP + diphosphate [RHEA:22712]
  adenosylcob(III)inamide + ATP = adenosylcob(III)inamide phosphate + ADP + H(+) [RHEA:15769]
  adenosylcob(III)inamide + GTP = adenosylcob(III)inamide phosphate + GDP + H(+) [RHEA:15765]
Step 7 of 7: adenosylcobinamide-GDP ribazoletransferase (EC 2.7.8.26). Genes: cobS (CLV58_14712, A0A2T0RLK3)
  alpha-ribazole + adenosylcob(III)inamide-GDP = adenosylcob(III)alamin + GMP + H(+) [RHEA:16049]
  alpha-ribazole 5'-phosphate + adenosylcob(III)inamide-GDP = adenosylcob(III)alamin 5'-phosphate + GMP + H(+) [RHEA:23560]

Not placed at a step:
Other members. Genes: cobD (CLV58_1476, A0A2T0RLL0), cobQ (CLV58_1471, A0A2T0RLR4)
